Organism: Povalibacter uvarum. Proteins placed by automatic annotation (unreviewed entries).

Sub-pathway: D-glyceraldehyde 3-phosphate and glycerone phosphate from D-glucose
Step 2 of 4: glucose-6-phosphate isomerase (EC 5.3.1.9). Genes: pgi (HNQ60_000444, A0A841HH28)
  alpha-D-glucose 6-phosphate = beta-D-fructose 6-phosphate [RHEA:11816]
Step 3 of 4: diphosphate--fructose-6-phosphate 1-phosphotransferase (EC 2.7.1.90). Genes: pfp (HNQ60_004603, A0A841HUQ9)
  beta-D-fructose 6-phosphate + diphosphate = beta-D-fructose 1,6-bisphosphate + phosphate + H(+) [RHEA:13613]
Step 4 of 4: fructose-bisphosphate aldolase (EC 4.1.2.13). Genes: HNQ60_000368 (A0A841HH16)
  beta-D-fructose 1,6-bisphosphate = D-glyceraldehyde 3-phosphate + dihydroxyacetone phosphate [RHEA:14729]

Sub-pathway: D-glyceraldehyde 3-phosphate from glycerone phosphate
Step 1 of 1: triose-phosphate isomerase (EC 5.3.1.1). Genes: tpiA (HNQ60_000727, A0A841HFJ0)
  D-glyceraldehyde 3-phosphate = dihydroxyacetone phosphate [RHEA:18585]

Sub-pathway: pyruvate from D-glyceraldehyde 3-phosphate
Step 2 of 5: phosphoglycerate kinase (EC 2.7.2.3). Genes: pgk (HNQ60_004585, A0A841HSR5)
  (2R)-3-phosphoglycerate + ATP = (2R)-3-phospho-glyceroyl phosphate + ADP [RHEA:14801]
Step 3 of 5: phosphoglycerate mutase (2,3-diphosphoglycerate-dependent) (EC 5.4.2.11); phosphoglycerate mutase (2,3-diphosphoglycerate-independent) (EC 5.4.2.12). Genes: gpmA (HNQ60_004918, A0A841HRY4)
  (2R)-2-phosphoglycerate = (2R)-3-phosphoglycerate [RHEA:15901]
Step 4 of 5: phosphopyruvate hydratase (EC 4.2.1.11). Genes: eno (HNQ60_000052, A0A841HEM6), eno (HNQ60_000619, A0A841HGH0)
  (2R)-2-phosphoglycerate = phosphoenolpyruvate + H2O [RHEA:10164]
Step 5 of 5: pyruvate kinase (EC 2.7.1.40). Genes: HNQ60_004583 (A0A841HUN7)
  pyruvate + ATP = phosphoenolpyruvate + ADP + H(+) [RHEA:18157]

Pathway: glycolysis (carbohydrate degradation) in Povalibacter uvarum.
